A KEGG organism pathway
Organism: Treponema ruminis (Prokaryotes > Bacteria > Spirochaetota > Treponema)
Projected from a reference pathway through KEGG orthologs, so not all of it need apply to this organism.

## Reactions
* 2-Oxo-3-hydroxy-4-phosphobutanoate <=> O-Phospho-4-hydroxy-L-threonine. O-Phospho-4-hydroxy-L-threonine + 2-Oxoglutarate <=> 2-Oxo-3-hydroxy-4-phosphobutanoate + L-Glutamate (R05085, EC 2.6.1.52). Catalysed by phosphoserine aminotransferase: DYE50_10945.
* Pyridoxine phosphate => Pyridoxal phosphate. Pyridoxine phosphate + Oxygen <=> Hydrogen peroxide + Pyridoxal phosphate (R00278, EC 1.4.3.5). Catalysed by pyridoxamine 5'-phosphate oxidase: DYE50_05850.
* D-Ribose 5-phosphate + D-Glyceraldehyde 3-phosphate + L-Glutamine => Pyridoxal phosphate. D-Ribose 5-phosphate + D-Glyceraldehyde 3-phosphate + L-Glutamine <=> Pyridoxal phosphate + L-Glutamate + 3 H2O + Orthophosphate (R10089, EC 4.3.3.6). Catalysed by pyridoxal 5'-phosphate synthase pdxS subunit: DYE50_00270; pyridoxal 5'-phosphate synthase pdxT subunit: DYE50_00275.
* O-Phospho-4-hydroxy-L-threonine => 4-Hydroxy-L-threonine. O-Phospho-4-hydroxy-L-threonine + H2O <=> 4-Hydroxy-L-threonine + Orthophosphate (R05086, EC 4.2.3.1). Catalysed by threonine synthase: DYE50_06765, DYE50_10840.
* Pyridoxine <=> Pyridoxal. Pyridoxine + Oxygen <=> Pyridoxal + Hydrogen peroxide (R01711, EC 1.4.3.5). Catalysed by pyridoxamine 5'-phosphate oxidase: DYE50_05850.
* Pyridoxamine phosphate => Pyridoxal phosphate. Pyridoxamine phosphate + H2O + Oxygen <=> Pyridoxal phosphate + Ammonia + Hydrogen peroxide (R00277, EC 1.4.3.5). Catalysed by pyridoxamine 5'-phosphate oxidase: DYE50_05850.
* Pyridoxamine <=> Pyridoxal. Pyridoxamine + H2O + Oxygen <=> Pyridoxal + Ammonia + Hydrogen peroxide (R01710, EC 1.4.3.5). Catalysed by pyridoxamine 5'-phosphate oxidase: DYE50_05850.

This pathway is Vitamin B6 metabolism - Treponema ruminis.
KEGG pathway tri00750
Class: Metabolism > Metabolism of cofactors and vitamins

## Modules complete in this genome
* Pyridoxal phosphate biosynthesis, R5P + glyceraldehyde-3P + glutamine => pyridoxal-P (M00916)
